2-deoxy-D-ribose 1-phosphate degradation in Gilliamella apis

Class: Carbohydrate degradation. Proteins placed by automatic annotation (unreviewed entries).

Sub-pathway: D-glyceraldehyde 3-phosphate and acetaldehyde from 2-deoxy-alpha-D-ribose 1-phosphate
Step 2 of 2: deoxyribose-phosphate aldolase (EC 4.1.2.4). Genes: deoC (DKK78_11455, A0A2V4DKK1), deoC (DKK78_04700, A0A2V4DNY9)
  2-deoxy-D-ribose 5-phosphate = D-glyceraldehyde 3-phosphate + acetaldehyde [RHEA:12821]
